Organism: Micromonospora pallida. Proteins placed by automatic annotation (unreviewed entries).

Other members. Genes: prcA (GA0074692_1402, A0A1C6RZ26), pafA (GA0074692_1404, A0A1C6RZ55), pup (GA0074692_1400, A0A1C6RZ68), prcB (GA0074692_1401, A0A1C6RZL3)

Pathway: proteasomal Pup-dependent pathway (protein degradation) in Micromonospora pallida.
